FAD biosynthesis in Arabidopsis thaliana

Class: Cofactor biosynthesis. Proteins placed by automatic annotation (unreviewed entries).

Other members. Genes: At5g08340 (F4KB09), At5g23330 (Q0WS47)
